Organism: Nonomuraea muscovyensis. Proteins placed by automatic annotation (unreviewed entries).

Sub-pathway: L-glutamate from L-proline
Step 1 of 2: proline dehydrogenase (EC 1.5.5.2). Genes: FHU36_000309 (A0A7X0BXX5), FHU36_003125 (A0A7X0C3X9)
  L-proline + a quinone = (S)-1-pyrroline-5-carboxylate + a quinol + H(+) [RHEA:23784]
Step 2 of 2: L-glutamate gamma-semialdehyde dehydrogenase (EC 1.2.1.88). Genes: FHU36_000310 (A0A7X0BX80)
  L-glutamate 5-semialdehyde + NAD(+) + H2O = L-glutamate + NADH + 2 H(+) [RHEA:30235]

Pathway: L-proline degradation into L-glutamate (amino-acid degradation) in Nonomuraea muscovyensis.
